Protein lipoylation via endogenous pathway in Mycena chlorophos

Class: Protein modification. Proteins placed by automatic annotation (unreviewed entries).

Sub-pathway: protein N(6)-(lipoyl)lysine from octanoyl-[acyl-carrier-protein]
Step 2 of 2: lipoyl synthase (EC 2.8.1.8). Genes: HMN09_00645400 (A0A8H6T7X3)
  [[Fe-S] cluster scaffold protein carrying a second [4Fe-4S](2+) cluster] + N(6)-octanoyl-L-lysyl-[protein] + 2 oxidized [2Fe-2S]-[ferredoxin] + 2 S-adenosyl-L-methionine + 4 H(+) = [[Fe-S] cluster scaffold protein] + N(6)-[(R)-dihydrolipoyl]-L-lysyl-[protein] + 4 Fe(3+) + 2 hydrogen sulfide + 2 5'-deoxyadenosine + 2 L-methionine + 2 reduced [2Fe-2S]-[ferredoxin] [RHEA:16585]

Not placed at a step:
Other members. Genes: HMN09_00097900 (A0A8H6WLM8)
